L-proline biosynthesis in Psychrobacter sanguinis

Class: Amino-acid biosynthesis. Proteins placed by automatic annotation (unreviewed entries).

Sub-pathway: L-glutamate 5-semialdehyde from L-glutamate
Step 1 of 2: glutamate 5-kinase (EC 2.7.2.11). Genes: proB (GB996_04925, A0A844M047)
  L-glutamate + ATP = L-glutamyl 5-phosphate + ADP [RHEA:14877]
Step 2 of 2: glutamate-5-semialdehyde dehydrogenase (EC 1.2.1.41). Genes: proA (GB996_09950, A0A844M3L9)
  L-glutamate 5-semialdehyde + phosphate + NADP(+) = L-glutamyl 5-phosphate + NADPH + H(+) [RHEA:19541]

Sub-pathway: L-proline from L-glutamate 5-semialdehyde
Step 1 of 1: pyrroline-5-carboxylate reductase (EC 1.5.1.2). Genes: proC (GB996_01635, A0A844LXT4)
  L-proline + NAD(+) = (S)-1-pyrroline-5-carboxylate + NADH + 2 H(+) [RHEA:14105]
  L-proline + NADP(+) = (S)-1-pyrroline-5-carboxylate + NADPH + 2 H(+) [RHEA:14109]
